A KEGG organism pathway
Organism: Pseudomonas imrae (Prokaryotes > Bacteria > other Gammaproteobacteria > Pseudomonas)
The steps and any description are KEGG's general ones. This genome's genes are matched to them by orthology.
Only part of this genome's gene assignments is listed here.

## Reactions
- Acetyl-CoA <=> Acetyl phosphate. Acetyl-CoA + Orthophosphate <=> CoA + Acetyl phosphate (R00230, EC 2.3.1.8). Catalysed by phosphate acetyltransferase: pta (OQ460_05455).
- Taurine => 5-L-Glutamyl-taurine. (5-L-Glutamyl)-peptide + Taurine <=> Peptide + 5-L-Glutamyl-taurine (R01687, EC 2.3.2.2). Catalysed by gamma-glutamyltranspeptidase / glutathione hydrolase: ggt (OQ460_05105), ggt (OQ460_13805).
- Taurine => Aminoacetaldehyde + Sulfite. Taurine + 2-Oxoglutarate + Oxygen <=> Sulfite + Aminoacetaldehyde + Succinate + CO2 (R05320, EC 1.14.11.17). Catalysed by taurine dioxygenase: tauD (OQ460_02065).

The pathway described above: Taurine and hypotaurine metabolism - Pseudomonas imrae
KEGG pathway pim00430
Class: Metabolism > Metabolism of other amino acids
